One subsystem of EMBL GEMs Pimelobacter simplex VKM Ac 2033D, a genome-scale metabolic model of Pimelobacter simplex VKM Ac 2033D: 3 reactions and 6 genes.
The model file names no subsystems; reactions are grouped by the subsystem or pathway that their identifiers have in BiGG, VMH, KEGG or MetaCyc, so a group may be only a fragment of its pathway.

1. Inositol 2-dehydrogenase, EC 1.1.1.18
   Myo-Inositol + NAD+ -> H+ + NADH + 2-Inosose  (cytosol)
   Genes: KR76_RS03360

2. 3-oxoacid CoA-transferase (Succinyl-CoA: acetoacetate), EC 2.8.3.5
   Acetoacetate + Succinyl-CoA -> Acetoacetyl-CoA + Succinate  (cytosol)
   Genes: KR76_RS27300 and KR76_RS27305

3. Fumarate reductase / succinate dehydrogenase (irreversible) (periplasmic, membrane potential dissipating)
   Menaquinone 8 [cytosol] + Succinate [cytosol] + 2 H+ [periplasm] -> Fumarate [cytosol] + 2 H+ [cytosol] + Menaquinol 8 [cytosol]
   Genes: KR76_RS07115 and KR76_RS07120 and WP_038677451.1

Genes: KR76_RS07115, KR76_RS07120, WP_038677451.1, KR76_RS03360, KR76_RS27300, KR76_RS27305

Subsystem: Central Metabolism